Drug metabolism - cytochrome P450 - Eucyclogobius newberryi (tidewater goby)
KEGG pathway eny00982
Organism: Eucyclogobius newberryi (tidewater goby) (Eukaryotes > Animals > Fishes > other Teleostei)
The steps and any description are KEGG's general ones. This genome's genes are matched to them by orthology.
Class: Metabolism > Xenobiotics biodegradation and metabolism

[Reactions]
- Morphine (BAN) => Morphine-3-glucuronide. Morphine + UDP-glucuronate <=> Morphine-3-glucuronide + UDP (R08262, EC 2.4.1.17). Catalysed by glucuronosyltransferase: 140347005, 140347162, 140355820, 140359914, 140359915, 140360614, 140368939, 140371639.
- Morphine (BAN) => Morphine-6-glucuronide. Morphine + UDP-glucuronate <=> Morphine-6-glucuronide + UDP (R08263, EC 2.4.1.17). Catalysed by glucuronosyltransferase: 140347005, 140347162, 140355820, 140359914, 140359915, 140360614, 140368939, 140371639.
- Codeine (USP) => Codeine-6-glucuronide. UDP-glucuronate + Codeine <=> UDP + Codeine-6-glucuronide (R08261, EC 2.4.1.17). Catalysed by glucuronosyltransferase: 140347005, 140347162, 140355820, 140359914, 140359915, 140360614, 140368939, 140371639.
- Tamoxifen (INN) => Tamoxifen N-oxide. Tamoxifen + Oxygen + NADPH + H+ <=> Tamoxifen N-oxide + NADP+ + H2O (R08266, EC 1.14.13.8). Catalysed by dimethylaniline monooxygenase (N-oxide forming) / hypotaurine monooxygenase: 140347349, 140353323, 140353324, 140353691, 140354125.
- Aldophosphamide => 4-Glutathionyl cyclophosphamide. Aldophosphamide + Glutathione <=> 4-Glutathionyl cyclophosphamide + H2O (R08280, EC 2.5.1.18). Catalysed by glutathione S-transferase: 140350752, 140350753, 140350853, gstt2 (140352310), mgst3a (140355706), gstr (140361804), gstm.1 (140363507), 140367038, 140367040, mgst3b (140370429), 140377373, gstt1b (140377586), 140381192; glutathione S-transferase kappa 1: gstk1 (140373763).
- Aldophosphamide => Alcophosphamide. Aldophosphamide + NADH + H+ <=> Alcophosphamide + NAD+ (R08281, EC 1.1.1.1). Catalysed by S-(hydroxymethyl)glutathione dehydrogenase / alcohol dehydrogenase: adh5 (140349088), 140370419, 140370420, 140370421.
- Aldophosphamide => Carboxyphosphamide. Aldophosphamide + NAD+ + H2O <=> Carboxyphosphamide + NADH + H+ (R08282, EC 1.2.1.5). Catalysed by aldehyde dehydrogenase (NAD(P)+): aldh3b4 (140347030), aldh3b1 (140357871).
- Aldophosphamide => Carboxyphosphamide. Aldophosphamide + NADP+ + H2O <=> Carboxyphosphamide + NADPH + H+ (R08283, EC 1.2.1.5). Catalysed by aldehyde dehydrogenase (NAD(P)+): aldh3b4, aldh3b1.
- 2-Phenyl-1,3-propanediol monocarbamate => 3-Carbamoyl-2-phenylpropionaldehyde. 2-Phenyl-1,3-propanediol monocarbamate + NAD+ <=> 3-Carbamoyl-2-phenylpropionaldehyde + NADH + H+ (R08306, EC 1.1.1.1). Catalysed by S-(hydroxymethyl)glutathione dehydrogenase / alcohol dehydrogenase: adh5, 140370419, 140370420, 140370421.
- 3-Carbamoyl-2-phenylpropionaldehyde => 3-Carbamoyl-2-phenylpropionic acid. 3-Carbamoyl-2-phenylpropionaldehyde + NAD+ + H2O <=> 3-Carbamoyl-2-phenylpropionic acid + NADH + H+ (R08307, EC 1.2.1.5). Catalysed by aldehyde dehydrogenase (NAD(P)+): aldh3b4, aldh3b1.
- 4-Hydroxy-5-phenyltetrahydro-1,3-oxazin-2-one => 5-Phenyl-1,3-oxazinane-2,4-dione. 4-Hydroxy-5-phenyltetrahydro-1,3-oxazin-2-one + NAD+ <=> 5-Phenyl-1,3-oxazinane-2,4-dione + NADH + H+ (R08310, EC 1.1.1.1). Catalysed by S-(hydroxymethyl)glutathione dehydrogenase / alcohol dehydrogenase: adh5, 140370419, 140370420, 140370421.
- Didemethylcitalopram => Citalopram aldehyde. Didemethylcitalopram + H2O + Oxygen <=> Citalopram aldehyde + Ammonia + Hydrogen peroxide (R08348, EC 1.4.3.4). Catalysed by monoamine oxidase: maoa (140359759), 140367252.
- Citalopram aldehyde => Citalopram propionic acid. Citalopram aldehyde + H2O + Oxygen <=> Citalopram propionic acid + Hydrogen peroxide (R08349, EC 1.2.3.1). Catalysed by aldehyde oxidase: aox6 (140362113), aox5 (140364181).
- Demethylcitalopram => Citalopram aldehyde. Demethylcitalopram + Oxygen + H2O <=> Citalopram aldehyde + Methylamine + Hydrogen peroxide (R08347, EC 1.4.3.4). Catalysed by monoamine oxidase: maoa, 140367252.
- Citalopram (USP/INN) => Citalopram aldehyde. Citalopram + Oxygen + H2O <=> Citalopram aldehyde + Dimethylamine + Hydrogen peroxide (R08346, EC 1.4.3.4). Catalysed by monoamine oxidase: maoa, 140367252.

[Compounds on the reference map, across all species]
Acrolein; Morphine; Hydroxytamoxifen; Codeine; Chloroacetaldehyde; Carbamazepine; Ifosfamide; Lidocaine; Tamoxifen; Methadone; Valproic acid; Oxcarbazepine; 10-Hydroxycarbazepine; Dihydroxycarbazepine; Carbamazepine-10,11-epoxide; Felbamate; Citalopram; 4-Hydroxycyclophosphamide; 4-Ketocyclophosphamide; Aldophosphamide; Carboxyphosphamide; Phosphoramide mustard; Cyclophosphamide; Levomethadyl acetate; 2,6-Dimethylaniline; 4-Glutathionyl cyclophosphamide; Normorphine; alpha-Hydroxytamoxifen; Tamoxifen N-oxide; N-Desmethyltamoxifen; Endoxifen; N,N-Didesmethyltamoxifen; alpha-Hydroxy-N-desmethyltamoxifen; Dechloroethylcyclophosphamide; Alcophosphamide; Nornitrogen mustard; 4-Hydroxyifosfamide; 4-Ketoifosfamide; 2-Dechloroethylifosfamide; Aldoifosfamide; Carboxyifosfamide; Alcoifosfamide; Isophosphoramide mustard; 3-Hydroxylidocaine; Monoethylglycinexylidide; Glycinexylidide; 4-Hydroxy-2,6-dimethylaniline; 2-Amino-3-methylbenzoate; 3-Hydroxymonoethylglycinexylidide; Norcodeine; Codeine-6-glucuronide; Morphine-6-glucuronide; 2-Hydroxyfelbamate; p-Hydroxyfelbamate; 2-Phenyl-1,3-propanediol monocarbamate; 3-Carbamoyl-2-phenylpropionaldehyde; 3-Carbamoyl-2-phenylpropionic acid; Atropaldehyde; 4-Hydroxy-5-phenyltetrahydro-1,3-oxazin-2-one; 5-Phenyl-1,3-oxazinane-2,4-dione; 2-Hydroxycarbamazepine; 3-Hydroxycarbamazepine; 2,3-Dihydroxycarbamazepine; 2-Hydroxyiminostilbene; 2H-Dibenz[b,f]azepin-2-one; Carbamazepine-o-quinone; Citalopram N-oxide; Demethylcitalopram; Didemethylcitalopram; Citalopram propionic acid; Citalopram aldehyde; Morphine-3-glucuronide; 2-n-Propyl-4-pentenoic acid; 4-Hydroxyvalproic acid; 5-Hydroxyvalproic acid; 3-Hydroxyvalproic acid; 3-Oxovalproic acid; 2-n-Propyl-2-pentenoic acid; 2-n-Propyl-3-pentenoic acid; 2-n-Propyl-4-oxopentanoic acid; 2-Propyl-2,4-pentadienoic acid; 2-Propylsuccinic acid; 2-Propylglutaric acid; 2-Ethylidene-1,5-dimethyl-3,3-diphenylpyrrolidine; 2-Ethyl-5-methyl-3,3-diphenyl-1-pyrroline; L-alpha-Acetyl-N-normethadol; L-alpha-Acetyl-N,N-dinormethadol
